L-lysine biosynthesis via DAP pathway in Nitrosarchaeum koreense MY1

Class: Amino-acid biosynthesis. Proteins placed by automatic annotation (unreviewed entries).

Sub-pathway: (S)-tetrahydrodipicolinate from L-aspartate
Step 1 of 4: aspartate kinase (EC 2.7.2.4). Genes: MY1_1853 (F9CUG4)
  L-aspartate + ATP = 4-phospho-L-aspartate + ADP [RHEA:23776]

Not placed at a step:
Other members. Genes: MY1_1707 (F9CYR0)
